Peptide metabolism in Neisseria elongata subsp glycolytica ATCC 29315
Subsystem of AGORA2 Neisseria elongata subsp glycolytica ATCC 29315, a genome-scale metabolic model of Neisseria elongata subsp glycolytica ATCC 29315, version 2.01. It holds 18 reactions and 4 genes.
Reactions are grouped by the subsystem they have in other AGORA2 strains.

1. Hydrolysis of L-alanyl-L-aspartate (ALAASP1c), EC 3.4.11.23
   L-alanyl-L-aspartate + H2O <=> L-alanine + L-aspartate  (cytoplasm)
   Genes: g.2182.peg.236 or g.2182.peg.1 or g.2182.peg.156 or g.2182.peg.1667
   MetaNetX MNXR63966

2. Hydrolysis of L-alanyl-L-glutamine (ALAGLN1c), EC 3.4.11.23
   L-alanyl-L-glutamine + H2O <=> L-alanine + L-glutamine  (cytoplasm)
   Genes: g.2182.peg.236 or g.2182.peg.156 or g.2182.peg.1 or g.2182.peg.1667
   MetaNetX MNXR63967

3. Hydrolysis of L-alanyl-L-glutamate (ALAGLU1c), EC 3.4.11.23
   L-alanyl-L-glutamate + H2O <=> L-alanine + L-glutamate  (cytoplasm)
   Genes: g.2182.peg.236 or g.2182.peg.1 or g.2182.peg.156 or g.2182.peg.1667
   MetaNetX MNXR46338

4. Hydrolysis of L-alanylglycine (ALAGLY1c), EC 3.4.11.23
   L-alanylglycine + H2O <=> L-alanine + Glycine  (cytoplasm)
   Genes: g.2182.peg.236 or g.2182.peg.1 or g.2182.peg.156 or g.2182.peg.1667
   MetaNetX MNXR63968

5. Hydrolysis of L-alanyl-L-histidine (ALAHIS1c), EC 3.4.11.23
   L-alanyl-L-histidine + H2O <=> L-alanine + L-histidine  (cytoplasm)
   Genes: g.2182.peg.236 or g.2182.peg.156 or g.2182.peg.1 or g.2182.peg.1667
   MetaNetX MNXR63969

6. Hydrolysis of L-alanyl-L-leucine (ALALEU1c), EC 3.4.11.23
   L-alanyl-L-leucine + H2O <=> L-alanine + L-leucine  (cytoplasm)
   Genes: g.2182.peg.236 or g.2182.peg.1 or g.2182.peg.156 or g.2182.peg.1667
   MetaNetX MNXR14387

7. Hydrolysis of L-alanyl-L-threonine (ALATHR1c), EC 3.4.11.23
   L-alanyl-L-threonine + H2O <=> L-alanine + L-threonine  (cytoplasm)
   Genes: g.2182.peg.236 or g.2182.peg.156 or g.2182.peg.1 or g.2182.peg.1667
   MetaNetX MNXR80879

8. Hydrolysis of L-methionyl-L-alanine (METALA1c), EC 3.4.11.23
   H2O + L-methionyl-L-alanine <=> L-alanine + L-methionine  (cytoplasm)
   Genes: g.2182.peg.236 or g.2182.peg.1 or g.2182.peg.156 or g.2182.peg.1667
   MetaNetX MNXR80876

9. Hydrolysis of Glycyl-L-methionine (GLYMET1c), EC 3.4.11.23
   Glycyl-L-methionine + H2O <=> Glycine + L-methionine  (cytoplasm)
   Genes: g.2182.peg.236 or g.2182.peg.1 or g.2182.peg.156 or g.2182.peg.1667
   MetaNetX MNXR63965

10. Hydrolysis of Glycyl-L-asparagine (GLYASN1c), EC 3.4.11.23
   Glycyl-L-asparagine + H2O <=> L-asparagine + Glycine  (cytoplasm)
   Genes: g.2182.peg.236 or g.2182.peg.156 or g.2182.peg.1 or g.2182.peg.1667
   MetaNetX MNXR63971

11. Hydrolysis of Glycyl-L-aspartate (GLYASP1c), EC 3.4.11.23
   Glycyl-L-aspartate + H2O <=> L-aspartate + Glycine  (cytoplasm)
   Genes: g.2182.peg.236 or g.2182.peg.1 or g.2182.peg.156 or g.2182.peg.1667
   MetaNetX MNXR63975

12. Hydrolysis of Glycyl-L-glutamine (GLYGLN1c), EC 3.4.11.23
   Glycyl-L-glutamine + H2O <=> L-glutamine + Glycine  (cytoplasm)
   Genes: g.2182.peg.236 or g.2182.peg.156 or g.2182.peg.1 or g.2182.peg.1667
   MetaNetX MNXR63972

13. Hydrolysis of Glycyl-L-glutamate (GLYGLU1c), EC 3.4.11.23
   Glycyl-L-glutamate + H2O <=> L-glutamate + Glycine  (cytoplasm)
   Genes: g.2182.peg.236 or g.2182.peg.1 or g.2182.peg.156 or g.2182.peg.1667
   MetaNetX MNXR63973

14. Hydrolysis of Glycylleucine (GLYLEUHYDROc), EC 3.4.11.2
   Glycylleucine + H2O <=> Glycine + L-leucine  (cytoplasm)
   Genes: g.2182.peg.236 or g.2182.peg.156 or g.2182.peg.1 or g.2182.peg.1667
   MetaNetX MNXR100349

15. Hydrolysis of Glycylphenylalanine (GLYPHEHYc), EC 3.4.11.2
   Glycylphenylalanine + H2O <=> Glycine + L-phenylalanine  (cytoplasm)
   Genes: g.2182.peg.236 or g.2182.peg.1 or g.2182.peg.156 or g.2182.peg.1667
   MetaNetX MNXR100357

16. Hydrolysis of Prolylglycine (GLYPROPRO1c), EC 3.4.13.18
   Glycylproline + H2O <=> Glycine + L-proline  (cytoplasm)
   Genes: g.2182.peg.236 or g.2182.peg.156 or g.2182.peg.1 or g.2182.peg.1667
   MetaNetX MNXR100360

17. Hydrolysis of Glycyl-L-tyrosine (GLYTYR1c), EC 3.4.11.23
   Glycyl-L-tyrosine + H2O <=> Glycine + L-tyrosine  (cytoplasm)
   Genes: g.2182.peg.236 or g.2182.peg.1 or g.2182.peg.156 or g.2182.peg.1667
   MetaNetX MNXR29607

18. Gly-Cys aminopeptidase (AMPTASEGC)
   Gly-Cys + H2O => L-cysteine + Glycine  (cytoplasm)
   Genes: g.2182.peg.236 or g.2182.peg.1 or g.2182.peg.156 or g.2182.peg.1667
   MetaNetX MNXR29604

Genes: g.2182.peg.236, g.2182.peg.1, g.2182.peg.156, g.2182.peg.1667